A KEGG organism pathway
Organism: Dyadobacter fanqingshengii (Prokaryotes > Bacteria > Bacteroidota > Dyadobacter)
Derived from the reference map by orthology, which does not show that the pathway is active here.

## Genes
* NFI81_24360: M15 family metallopeptidase [K08641; EC 3.4.13.22]
* NFI81_13695: D-alanine--D-alanine ligase [K01921; EC 6.3.2.4]
* NFI81_13455: bifunctional UDP-N-acetylmuramoyl-tripeptide:D-alanyl-D-alanine ligase/alanine racemase [K01798; EC 5.1.1.1, 6.3.2.10]
* NFI81_15690: UDP-N-acetylmuramoyl-tripeptide--D-alanyl-D-alanine ligase [K01929; EC 6.3.2.10]
* mraY (NFI81_20415): phospho-N-acetylmuramoyl-pentapeptide-transferase [K01000; EC 2.7.8.13]
* murG (NFI81_21015): undecaprenyldiphospho-muramoylpentapeptide beta-N-acetylglucosaminyltransferase [K02563; EC 2.4.1.227]

The pathway described above: Vancomycin resistance - Dyadobacter fanqingshengii
KEGG pathway dfq01502
Class: Human Diseases > Drug resistance: antimicrobial
